# Biotin metabolism - Candidatus Bodocaedibacter vickermanii
KEGG pathway pbal00780
Organism: Candidatus Bodocaedibacter vickermanii (Prokaryotes > Bacteria > Alphaproteobacteria > Bodocaedibacter)
Projected from a reference pathway through KEGG orthologs, so not all of it need apply to this organism.
Only part of this genome's gene assignments is listed here.
Class: Metabolism > Metabolism of cofactors and vitamins

Pimeloyl-ACP biosynthesis, BioC-BioH pathway, malonyl-ACP => pimeloyl-ACP (module M00572, partly present)
Step 1: Malonyl-[acyl-carrier protein] => Malonyl-[acp] methyl ester. Reaction R09543.
Step 2: Malonyl-[acp] methyl ester => 3-Ketoglutaryl-[acp] methyl ester. Malonyl-[acp] methyl ester + Malonyl-[acyl-carrier protein] <=> 3-Ketoglutaryl-[acp] methyl ester + CO2 + Acyl-carrier protein (R10115, EC 2.3.1.179). Catalysed by 3-oxoacyl-[acyl-carrier-protein] synthase II: fabF (CPBP_01074).
Step 3: 3-Ketoglutaryl-[acp] methyl ester => 3-Hydroxyglutaryl-[acp] methyl ester. 3-Ketoglutaryl-[acp] methyl ester + NADPH + H+ <=> 3-Hydroxyglutaryl-[acp] methyl ester + NADP+ (R10116, EC 1.1.1.100). Catalysed by 3-oxoacyl-[acyl-carrier protein] reductase: fabG (CPBP_00676).
Step 4: 3-Hydroxyglutaryl-[acp] methyl ester => Enoylglutaryl-[acp] methyl ester. 3-Hydroxyglutaryl-[acp] methyl ester <=> Enoylglutaryl-[acp] methyl ester + H2O (R10117, EC 4.2.1.59). Catalysed by 3-hydroxyacyl-[acyl-carrier-protein] dehydratase: fabZ (CPBP_00698).
Step 5: Enoylglutaryl-[acp] methyl ester => Glutaryl-[acp] methyl ester. Enoylglutaryl-[acp] methyl ester + NADPH + H+ <=> Glutaryl-[acp] methyl ester + NADP+ (R10118, EC 1.3.1.10). Catalysed by enoyl-[acyl-carrier protein] reductase I: fabI (CPBP_00464).
Step 6: Glutaryl-[acp] methyl ester => 3-Ketopimeloyl-[acp] methyl ester. Glutaryl-[acp] methyl ester + Malonyl-[acyl-carrier protein] <=> 3-Ketopimeloyl-[acp] methyl ester + CO2 + Acyl-carrier protein (R10119, EC 2.3.1.179). Catalysed by 3-oxoacyl-[acyl-carrier-protein] synthase II: fabF.
Step 7: 3-Ketopimeloyl-[acp] methyl ester => 3-Hydroxypimeloyl-[acp] methyl ester. 3-Ketopimeloyl-[acp] methyl ester + NADPH + H+ <=> 3-Hydroxypimeloyl-[acp] methyl ester + NADP+ (R10120, EC 1.1.1.100). Catalysed by 3-oxoacyl-[acyl-carrier protein] reductase: fabG.
Step 8: 3-Hydroxypimeloyl-[acp] methyl ester => Enoylpimeloyl-[acp] methyl ester. 3-Hydroxypimeloyl-[acp] methyl ester <=> Enoylpimeloyl-[acp] methyl ester + H2O (R10121, EC 4.2.1.59). Catalysed by 3-hydroxyacyl-[acyl-carrier-protein] dehydratase: fabZ.
Step 9: Enoylpimeloyl-[acp] methyl ester => Pimeloyl-[acyl-carrier protein] methyl ester. Enoylpimeloyl-[acp] methyl ester + NADPH + H+ <=> Pimeloyl-[acyl-carrier protein] methyl ester + NADP+ (R10122, EC 1.3.1.10). Catalysed by enoyl-[acyl-carrier protein] reductase I: fabI.
Step 10: Pimeloyl-[acyl-carrier protein] methyl ester => Pimeloyl-[acyl-carrier protein]. Reaction R09725.

Further reactions
* Biotin => Biotinyl-5'-AMP. ATP + Biotin <=> Diphosphate + Biotinyl-5'-AMP (R01074, EC 6.3.4.15). Catalysed by BirA family transcriptional regulator, biotin operon repressor / biotin---[acetyl-CoA-carboxylase] ligase: birA (CPBP_00607).
* Biotinyl-5'-AMP => Holo-[carboxylase]. Biotinyl-5'-AMP + Apo-[carboxylase] <=> AMP + Holo-[carboxylase] (R05145, EC 6.3.4.15). Catalysed by BirA family transcriptional regulator, biotin operon repressor / biotin---[acetyl-CoA-carboxylase] ligase: birA.
